Organism: Allobacillus salarius. Proteins placed by automatic annotation (unreviewed entries).

Sub-pathway: L-kynurenine from L-tryptophan
Step 1 of 2: tryptophan 2,3-dioxygenase (EC 1.13.11.11). Genes: kynA (FPQ13_08185, A0A556PL54)
  L-tryptophan + O2 = N-formyl-L-kynurenine [RHEA:24536]
Step 2 of 2: arylformamidase (EC 3.5.1.9). Genes: kynB (FPQ13_08190, A0A556PL40)
  N-formyl-L-kynurenine + H2O = L-kynurenine + formate + H(+) [RHEA:13009]

Pathway: L-tryptophan degradation via kynurenine pathway (amino-acid degradation) in Allobacillus salarius.
